Protoheme biosynthesis in Rheinheimera mesophila

Class: Porphyrin-containing compound metabolism. Proteins placed by automatic annotation (unreviewed entries).

Sub-pathway: protoheme from protoporphyrin-IX
Step 1 of 1: protoporphyrin ferrochelatase (EC 4.98.1.1); coproporphyrin ferrochelatase (EC 4.99.1.9). Genes: hemH (EIK76_10625, A0A3P3QJH3)
  heme b + 2 H(+) = protoporphyrin IX + Fe(2+) [RHEA:22584]
  Fe-coproporphyrin III + 2 H(+) = coproporphyrin III + Fe(2+) [RHEA:49572]

Not placed at a step:
Other members. Genes: EIK76_17410 (A0A3P3QCZ0)
